CTP biosynthesis via de novo pathway in Aeromicrobium piscarium

Class: Pyrimidine metabolism. Proteins placed by automatic annotation (unreviewed entries).

Sub-pathway: UDP from UMP (UMPK route)
Step 1 of 1: UMP kinase (EC 2.7.4.22). Genes: pyrH (FNM00_03085, A0A554SGE7)
  UMP + ATP = UDP + ADP [RHEA:24400]

Sub-pathway: CTP from UDP
Step 2 of 2: CTP synthase (glutamine hydrolyzing) (EC 6.3.4.2). Genes: pyrG (FNM00_17365, A0A554RK35)
  UTP + L-glutamine + ATP + H2O = CTP + L-glutamate + ADP + phosphate + 2 H(+) [RHEA:26426]
  UTP + NH4(+) + ATP = CTP + ADP + phosphate + 2 H(+) [RHEA:16597]
  L-glutamine + H2O = L-glutamate + NH4(+) [RHEA:15889]
